A KEGG organism pathway
Organism: Paraburkholderia sprentiae (Prokaryotes > Bacteria > Betaproteobacteria > Paraburkholderia)
Genes are placed on KEGG's reference pathway by orthology. The organism may not use every step.

[Reactions]
  Feruloyl-CoA => 4-Hydroxy-3-methoxyphenyl-beta-hydroxypropanoyl-CoA. Feruloyl-CoA + H2O <=> 4-Hydroxy-3-methoxyphenyl-beta-hydroxypropanoyl-CoA (R05772, EC 4.1.2.61). Catalysed by feruloyl-CoA hydratase/lyase: BJG93_19810.
  4-Hydroxy-3-methoxyphenyl-beta-hydroxypropanoyl-CoA <=> 4-Hydroxy-3-methoxy-benzaldehyde + Acetyl-CoA (R05773, EC 4.1.2.61). Catalysed by feruloyl-CoA hydratase/lyase: BJG93_19810.

Name of this pathway: Biosynthesis of various alkaloids - Paraburkholderia sprentiae
KEGG pathway pspw00996
Class: Metabolism > Biosynthesis of other secondary metabolites
